Organism: Solanum tuberosum
Source: MapMan bin assignment (PLAZA 5.0)

Genes assigned to this bin (1):
- LOC102590740 (BTB/POZ domain-containing protein At5g67385-like)

MapMan bin: Protein homeostasis > ubiquitin-proteasome system > ubiquitin-fold protein conjugation > Cullin-based ubiquitylation complexes > CUL3-BTB E3 ubiquitin ligase complexes > BTB/POZ substrate adaptor activities > substrate adaptor (NCL/NCH)
Identifier: 19.2.2.8.2.2.9
Parent bin: Protein homeostasis > ubiquitin-proteasome system > ubiquitin-fold protein conjugation > Cullin-based ubiquitylation complexes > CUL3-BTB E3 ubiquitin ligase complexes > BTB/POZ substrate adaptor activities
